soybean saponin I biosynthesis

Organism: Kalanchoe fedtschenkoi
Source: KfedtschenkoiCyc enzyme list, placed on PMN pathways by enzyme name (computationally predicted pathway/genome database)

Identifier: PWY-5203
Pathway class: Triterpenoid Biosynthesis
Linked pathways: (3S)-2,3-epoxy-2,3-dihydrosqualene -> α-amyrin biosynthesis -> lupeol biosynthesis -> epoxysqualene biosynthesis
Evidence in the reference record: computational

Summary (from the reference record of this pathway):
General background: Saponins are glycosides of triterpenoid (this pathway) or steroidal aglycones (phytosterol biosynthesis (plants)) with a varying number of sugar side chains. Saponins are especially enriched in plant epidermal cells forming a protective surfactant that forms a soapy froth when mixed with water [PMID 12188349]. Found among a wide variety of plants legumes constitute a major source of saponins [PMID 12644640]. The saponins isolated from soybean and other legumes, also referred to as soyasaponins, are derived from triterpenoid aglycones such as soyasapogenol A, B, E, medicagenic acid, hederagenin and bayogenin which have been identified through metabolic profiling [PMID 11830145]. Saponins possess a number of biological activities that have been intensively investigated over the last few decades. Extracts of plants rich on saponins have been demonstrated to have allelopathic, antiflammatory, hemolytic, cholesterol lowering [PMID 10540988] and anticancer properties [PMID 15134504] but are also known to reduce the digestibility in ruminants [PMID 8726748] [PMID 10552705] and to be generally toxic to cold blooded animals and insects. The diversity in conjugation of saponins increases the biological activity of those compounds compared to their aglycone (sapogenin) complements [PMID 11344312]. In addition, saponin has been successfully tested as a cleaning agent for remediation of heavy metal contaminated soils [PMID 12365835]. However, the physiological significance of saponins in plants remains poorly understood and requires further research. About the pathway: The first committed step in the biosynthesis of triterpenoid saponins is the cyclization of 2,3-oxidosqualene, a common intermediate in the biosynthesis of terpenoids that marks both a branching point for phytosterols and triterpenoid biosyntheses [PMID 11510484] and primary (sterols) and secondary (triterpenoids) metabolism [PMID 9746369]. The reaction is carried out by a specific oxidosqualene cyclase (OSC), i.e. β-amyrin synthase (bAS) that catalyzes the formation of β-amyrin and is inducible upon treatment with methyljasmonate [PMID 12721381]. β-amyrin is the central compound that represents another branch point in the saponin biosynthesis and can be converted into at least five different triterpenoid aglycones in legumes [PMID 12492844].The cyclization of 2,3-oxidosqualene can generate more than 80 different skeleton types leading to tetra- and pentacyclic compounds via multiple (8-10) asymmetric centres in one single enzymatic step [PMID 14751299]. That clearly indicates the high stereospecificity of the enzyme involved in a series of intermediate reactions which mechanism has been thoroughly investigated [PMID 9746369]. The further decoration of β-amyrin towards the synthesis of soyasaponins involves hydroxylation and glycosylation reactions. In analogy to a series of similar oxidative reactions involved in the biosynthesis of brassinosteroids (brassinosteroid biosynthesis I, brassinosteroid biosynthesis II) the involvement of cytochrome P450 dependent monooxygenases have been expected for the formation of soysaponin [PMID 12644640] [PMID 14751299]. Just recently the characterization of a 24-hydroxylase being able to hydroxylate both β-amyrin to form olean-12-ene-3beta,24-diol and sophoradiol to generate soyasapogenol B has been reported [PMID 16478469]. The other steps of the pathway (C-22-hydroxylation) leading to soyasapogenol and/or relevant intermediates are also anticipated to be carried out by cytochrome P450's. The remaining reaction of the pathway concerns the attachment of glucuronic acid to the sapogenin leading to the formation of soyasapogenol B-3-O-β-glucuronide, the first step in a series of glycosylations that have not yet been experimentally distinguished. The catalyzing enzyme UDP-glucuronic acid:soyasapogenol glucuronosyltransferase (UGASGT) has been isolated from Glycine max and remains so far the only characterized glycosylation enzyme in the saponin biosynthesis [PMID 12172845].

Steps:
1. (3S)-2,3-epoxy-2,3-dihydrosqualene => β-amyrin (EC 5.4.99.39; RXN-7570)
   enzyme: beta-amyrin synthase, encoded by Kaladp0053s0286, Kaladp0031s0003, Kaladp0031s0005, Kaladp0087s0124, Kaladp0087s0125, Kaladp0008s0112, Kaladp0030s0141, Kaladp0030s0154, Kaladp0030s0156, Kaladp0488s0022, Kaladp0955s0014, Kaladp0955s0015, Kaladp0023s0030, Kaladp0080s0128, Kaladp1222s0027, Kaladp1222s0028, Kaladp1317s0001, Kaladp0032s0150, Kaladp0048s0617, Kaladp0048s0620, Kaladp0048s0613, Kaladp0048s0618
2. β-amyrin + a reduced two electron carrier + dioxygen => 24-hydroxy-β-amyrin + an oxidized electron carrier + H2O (EC 1.14.99.43; RXN-8082)
   no enzyme is linked to this step in the database
3. H+ + 24-hydroxy-β-amyrin + NADPH + dioxygen => soyasapogenol B + NADP+ + H2O (EC 1.14.13; RXN-8085)
   no enzyme is linked to this step in the database
4. H+ + β-amyrin + NADPH + dioxygen => sophoradiol + NADP+ + H2O (EC 1.14.13; RXN-8083)
   no enzyme is linked to this step in the database
   follows step 1
5. sophoradiol + a reduced two electron carrier + dioxygen => soyasapogenol B + an oxidized electron carrier + H2O (EC 1.14.99.43; RXN-8084)
   no enzyme is linked to this step in the database
6. UDP-α-D-glucuronate + soyasapogenol B => H+ + UDP + soyasapogenol B-3-O-β-glucuronide (EC 2.4.1.262; RXN-8086)
   no enzyme is linked to this step in the database
   follows step 3
7. UDP-α-D-galactose + soyasapogenol B-3-O-β-glucuronide => H+ + UDP + soyasaponin III (EC 2.4.1.272; RXN-12319)
   no enzyme is linked to this step in the database
8. UDP-β-L-rhamnose + soyasaponin III => H+ + UDP + soyasaponin I (EC 2.4.1.273; RXN-12320)
   enzyme: soyasaponin III rhamnosyltransferase, encoded by Kaladp0018s0209, Kaladp0016s0398, Kaladp0016s0399, Kaladp0016s0397, Kaladp0068s0076, Kaladp0095s0408, Kaladp0038s0038, Kaladp0038s0039, Kaladp0177s0005, Kaladp0048s0864

Genes (32): Kaladp0053s0286, Kaladp0031s0003, Kaladp0031s0005, Kaladp0087s0124, Kaladp0087s0125, Kaladp0008s0112, Kaladp0030s0141, Kaladp0030s0154, Kaladp0030s0156, Kaladp0488s0022, Kaladp0955s0014, Kaladp0955s0015, Kaladp0023s0030, Kaladp0080s0128, Kaladp1222s0027, Kaladp1222s0028, Kaladp1317s0001, Kaladp0032s0150, Kaladp0048s0617, Kaladp0048s0620, Kaladp0048s0613, Kaladp0048s0618, Kaladp0018s0209, Kaladp0016s0398, Kaladp0016s0399, Kaladp0016s0397, Kaladp0068s0076, Kaladp0095s0408, Kaladp0038s0038, Kaladp0038s0039, Kaladp0177s0005, Kaladp0048s0864
